MapMan bin: Multi-process regulation > phosphatidylinositol and inositol phosphate system > degradation > phosphatidylinositol phospholipase C (PI-PLC)
Species: Triticum aestivum
Database: MapMan bin assignment (PLAZA 5.0)
Identifier: 27.5.2.8
Parent bin: Multi-process regulation > phosphatidylinositol and inositol phosphate system > degradation

Genes assigned to this bin (9):
LOC100682454, LOC100682515, LOC123051379, LOC123085567, LOC123092464, LOC123097786, LOC123120543, LOC123187323, LOC123189441
